EMBL GEMs Zobellia galactanivorans DsiJT, a genome-scale metabolic model of Zobellia galactanivorans DsiJT: subsystems with one or two reactions
The model file names no subsystems; reactions are grouped by the subsystem or pathway that their identifiers have in BiGG, VMH, KEGG or MetaCyc, so a group may be only a fragment of its pathway.

Ubiquinone and other terpenoid-quinone biosynthesis
1. 2 succinyl 6 hydroxy 2 4 cyclohexadiene 1 carboxylate synthase, EC 2.2.1.9, 2.5.1.64, 4.1.1.71
   2-Oxoglutarate + H+ + Isochorismate => 2-Succinyl-6-hydroxy-2,4-cyclohexadiene-1-carboxylate + CO2 + Pyruvate  (cytosol)
   Genes: WP_046287599.1

Urea cycle and metabolism of amino groups
1. 4-Aminobutyraldehyde:NAD+ oxidoreductase, EC 1.2.1.3
   4-Aminobutanal + H2O + NADP+ => 4-Aminobutanoate + 2 H+ + NADPH  (cytosol)
   Genes: WP_013994103.1

Carbohydrate Metabolism
1. Acetolactate decarboxylase, EC 4.1.1.5
   (S)-2-Acetolactate + H+ => CO2 + R Acetoin  (cytosol)
   Genes: WP_013995800.1

Fatty Acid Degradation
1. Acyl-CoA dehydrogenase (butanoyl-CoA), EC 1.3.99.2
   Crotonoyl-CoA + H+ + NADH => Butanoyl-CoA + NAD+  (cytosol)
   Genes: WP_013991485.1 or WP_013992036.1 or WP_013992283.1
2. Acyl-CoA dehydrogenase (hexanoyl-CoA), EC 1.3.1.44
   H+ + Trans-Hex-2-enoyl-CoA + NADH => Hexanoyl-CoA (n-C6:0CoA) + NAD+  (cytosol)
   Genes: WP_013992036.1 or WP_013992283.1

Nucleotide Metabolism
1. Adenylate kinase (Inorganic triphosphate), EC 2.7.4.3
   AMP + Inorganic triphosphate <=> ADP + Diphosphate  (cytosol)
   Genes: WP_013993825.1
2. CTP synthase  NH3, EC 6.3.4.2
   ATP + Ammonium + UTP => ADP + CTP + 2 H+ + Phosphate  (cytosol)
   Genes: WP_013991938.1

Nucleotides
1. Adenylate kinase (d form)
   DAMP + DATP <=> 2 DADP  (cytosol)
   Genes: WP_013993825.1
2. Sulfate adenylyltransferase, EC 2.7.7.4
   ATP + H+ + Sulfate => Adenosine 5'-phosphosulfate + Diphosphate  (cytosol)
   Genes: WP_013992219.1 and WP_013992220.1

Coenzymes and prosthetic groups
1. 4 amino 5 hydroxymethyl 2 methylpyrimidine synthetase
   5-amino-1-(5-phospho-D-ribosyl)imidazole + H2O => 4-Amino-5-hydroxymethyl-2-methylpyrimidine + Glycolaldehyde + 0.5 O2 + Phosphate  (cytosol)
   Genes: WP_013994982.1

IMP Biosynthesis
1. Phosphoribosylaminoimidazole carboxylase, EC 4.1.1.21
   5-amino-1-(5-phospho-D-ribosyl)imidazole + CO2 <=> 5-amino-1-(5-phospho-D-ribosyl)imidazole-4-carboxylate + H+  (cytosol)
   Genes: WP_013993823.1 and WP_013993824.1

Glycerolipid metabolism
1. Alcohol dehydrogenase  glycerol  NADP, EC 1.1.1.72
   D-Glyceraldehyde + H+ + NADPH => Glycerol + NADP+  (cytosol)
   Genes: WP_013995569.1
2. D-Glyceraldehyde dehydrogenase, EC 1.2.1.3
   D-Glyceraldehyde + H2O + NAD+ => (R)-Glycerate + 2 H+ + NADH  (cytosol)
   Genes: WP_013994103.1 or WP_013994488.1 or WP_013995803.1

Redox Metabolism
1. Aldehyde dehydrogenase  formaldehyde  NAD, EC 1.2.1.46
   Formaldehyde + H2O + NAD+ => Formate + 2 H+ + NADH  (cytosol)
   Genes: WP_013994488.1 or WP_013995803.1

Sulfur metabolism
1. Aminoacetaldehyde oxidation
   Aminoacetaldehyde + H2O + NAD+ => Glycine + 2 H+ + NADH  (cytosol)
   Genes: WP_013994103.1
2. Sulfite reductase (NADPH2), EC 1.8.1.2
   5 H+ + 3 NADPH + Sulfite => 3 H2O + Hydrogen sulfide + 3 NADP+  (cytosol)
   Genes: WP_013992218.1 and WP_013995420.1

Phenylalanine, tyrosine and tryptophan biosynthesis
1. Anthranilate synthase 2, EC 4.1.3.27
   Chorismate + Ammonium => Anthranilate + H+ + H2O + Pyruvate  (cytosol)
   Genes: WP_013992045.1 and WP_013992046.1

Respiratory chain
1. BC10 new
   2 H+ [cytosol] + 2 Ferricytochrome c-553 [cytosol] + Menaquinol 6 [cytosol] => 4 H+ [extracellular space] + Menaquinone 6 [cytosol] + 2 Ferrocytochrome c-553 [cytosol]
2. LDH D1
   D-Lactate + Menaquinone 6 => Pyruvate + Menaquinol 6  (cytosol)
   Genes: WP_013995729.1

Glycine, serine and threonine metabolism
1. Betaine-aldehyde dehydrogenase, EC 1.2.1.8
   Betaine aldehyde + H2O + NAD+ => Glycine betaine + 2 H+ + NADH  (cytosol)
   Genes: WP_013994488.1
2. Glycine-cleavage complex, EC 1.4.4.2
   Glycine + H+ + Lipoylprotein => CO2 + S Aminomethyldihydrolipoylprotein  (cytosol)

Alternate Carbon and Nitrogen source, Amines and Polyamines Metabolism
1. Betaine-aldehyde dehydrogenase, EC 1.2.1.8
   Betaine aldehyde + H2O + NADP+ => Glycine betaine + 2 H+ + NADPH  (cytosol)
   Genes: WP_013994488.1
2. CHOLINE-SULFATASE-RXN, EC 3.1.6.6
   H2O + Choline sulfate => Choline + H+ + Sulfate  (cytosol)
   Genes: WP_013994854.1

ROS Detoxification
1. CCP, EC 1.11.1.5
   2 H+ + Hydrogen peroxide + 2 Ferrocytochrome c-553 => 2 H2O + 2 Ferricytochrome c-553  (cytosol)
   Genes: WP_013996042.1

Transport, ABC system
1. Choline sulfate ABC transporter
   ATP [cytosol] + H2O [cytosol] + Choline sulfate [periplasm] => ADP [cytosol] + H+ [cytosol] + Phosphate [cytosol] + Choline sulfate [cytosol]

Membrane bioenergetics
1. Menauinol oxidase  72 protons
   4 H+ [cytosol] + 0.5 O2 [cytosol] + Menaquinol 7 [cytosol] => H2O [cytosol] + 4 H+ [extracellular space] + Menaquinone 7 [cytosol]
2. NADH dehydrogenase  Menaquinone 7  no proton
   H+ + NADH + Menaquinone 7 => NAD+ + Menaquinol 7  (cytosol)
   Genes: WP_013991914.1 or WP_013993619.1

Purine metabolism
1. Deoxyadenosine kinase, EC 2.7.1.76
   ATP + Deoxyadenosine => ADP + DAMP + H+  (cytosol)
   Genes: WP_046287740.1
2. Deoxyguanosine kinase, EC 2.7.1.113, 2.7.1.145, 2.7.1.74
   ATP + Deoxyguanosine => ADP + DGMP + H+  (cytosol)
   Genes: WP_046287464.1

Folate biosynthesis
1. Dihydroneopterin aldolase
   Dihydroneopterin => Glycolaldehyde + 2 Amino 4 hydroxy 6 hydroxymethyl 7 8 dihydropteridine  (cytosol)
   Genes: WP_013993064.1
2. Dihydropteroate synthase
   4-Aminobenzoate + 2 Amino 4 hydroxy 6 hydroxymethyl 7 8 dihydropteridine => Dihydropteroate + H2O  (cytosol)
   Genes: WP_013994121.1

Tetrahydrobiopterin
1. 6,7-dihydropteridine reductase, EC 1.5.1.34
   H+ + NADH + 6,7-Dihydrobiopterin => NAD+ + Tetrahydrobiopterin  (cytosol)
   Genes: WP_013995572.1

Polyprenyl Metabolism
1. Decaprenyl synthase, EC 2.5.1.91
   Farnesyl diphosphate + 7 Isopentenyl diphosphate => 7 Diphosphate + All trans Decaprenyl diphosphate  (cytosol)
   Genes: WP_013993807.1
2. Undecaprenyl-diphosphate synthase
   Isopentenyl diphosphate + All trans Decaprenyl diphosphate => Diphosphate + Undecaprenyl diphosphate  (cytosol)
   Genes: WP_013993807.1

Fatty acid activation
1. Fatty acid  CoA ligase  hexadecanoate, EC 6.2.1.3
   ATP + CoA + Hexadecanoate (n-C16:0) => AMP + Palmitoyl-CoA (n-C16:0CoA) + Diphosphate  (cytosol)
   Genes: WP_013991480.1

Fatty Acid Metabolism
1. FAS200
   3 H+ + Malonyl-CoA + 2 NADPH + Octadecanoate (n-C18:0) => CO2 + CoA + H2O + 2 NADP+ + Arachidic acid  (cytosol)

Photosynthesis
1. Ferredoxin---NADP+ reductase, EC 1.18.1.2
   H+ + NADP+ + 2 Reduced ferredoxin <=> NADPH + 2 Oxidized ferredoxin  (cytosol)

Glycolysis
1. GADktpp, EC 1.1.99.3
   FAD [cytosol] + D-Gluconate [periplasm] <=> FADH2 [cytosol] + 2-Dehydro-D-gluconate [periplasm]
   Genes: WP_013991569.1 and WP_013995053.1

Putative Transporters
1. D-galactarte transport via proton symport, reversible
   D-Galactarate [extracellular space] + H+ [extracellular space] <=> D-Galactarate [cytosol] + H+ [cytosol]

Galactose metabolism
1. Galactose 1 phosphate uridylyltransferase, EC 2.7.7.64
   Alpha-D-Galactose 1-phosphate + H+ + UTP <=> Diphosphate + UDPgalactose  (cytosol)

One carbon pool by folate
1. Glycine cleavage complex, EC 2.1.2.10
   5,6,7,8-Tetrahydrofolate + S Aminomethyldihydrolipoylprotein => 5,10-Methylenetetrahydrofolate + Ammonium + Dihydrolipolprotein  (cytosol)
   Genes: WP_013991859.1 or (WP_013991859.1 and WP_013993731.1)

Glucan Metabolism
1. Glucan hydrolysis by beta-1,4- and beta-1,3 glucosidase
   3 H2O + Beta-1,3/1,4-glucan (Barley, n=4, Glc beta1->3,4 Glc) => 4 D-Glucose  (cytosol)
   Genes: WP_013991733.1 or WP_013992379.1
2. Glucan hydrolysis by beta-1,4- and beta-1,3 glucosidase
   5 H2O + Beta-1,3/1,4-glucan (Barley, n=6, Glc beta1->3,4 Glc) => 6 D-Glucose  (cytosol)
   Genes: WP_013991733.1 or WP_013992379.1

Glutathione metabolism
1. Glutathione peridoxase, EC 1.11.1.9
   2 Reduced glutathione + Hydrogen peroxide => Oxidized glutathione + 2 H2O  (cytosol)
   Genes: WP_013992430.1
2. 5-Oxoproline amidohydrolase (ATP-hydrolysing) (ir), EC 3.5.2.9
   ATP + 2 H2O + 5-Oxoproline => ADP + L-Glutamate + H+ + Phosphate  (cytosol)

Terpenoid backbone biosynthesis
1. Hydroxymethylglutaryl-CoA lyase, EC 4.1.3.4
   Hydroxymethylglutaryl CoA => Acetoacetate + Acetyl-CoA  (cytosol)
   Genes: WP_013994196.1

Fatty acid elongation
1. B-ketoacyl synthetase (palmitate, n-C16:0), EC 2.3.1.85
   Acetyl-CoA + 20 H+ + 7 Malonyl-CoA + 14 NADPH => 7 CO2 + 8 CoA + 6 H2O + Hexadecanoate (n-C16:0) + 14 NADP+  (cytosol)
   Genes: WP_013992954.1 and WP_013993814.1

Laminarine Metabolism
1. Laminaribiase
   H2O + Laminaribiose => 2 D-Glucose  (cytosol)
   Genes: WP_013991733.1
2. Laminarinase (extracellular)
   14 H2O + Laminarin (n=30 repeat units, beta -1,3 glc) => 15 Laminaribiose  (extracellular space)
   Genes: WP_013992379.1

1 2 Propanediol Catabolism
1. Methylmalonate-semialdehyde dehydrogenase (propanol), EC 1.2.1.87
   CoA + NAD+ + Propanal <=> H+ + NADH + Propanoyl-CoA  (cytosol)

Other
1. Ammomnium proton dissociation
   H+ + Ammonia <=> Ammonium  (cytosol)
   Genes: none (spontaneous)

Biomass and maintenance functions
1. Nucleoside-triphosphatase (ATP), EC 3.6.4.9
   ATP + H2O => ADP + H+ + Phosphate  (cytosol)
   Genes: WP_013992071.1 or WP_013996030.1 or WP_046287736.1
2. ATP maintenance requirement, EC 3.6.1.15, 3.6.1.3, 3.6.1.5
   ATP + H2O => ADP + H+ + Phosphate  (cytosol)
   Genes: none (spontaneous)

Nitrite metabolism
1. NTRARz
   Nitrate + Reduced thioredoxin => H2O + Nitrite + Oxidized thioredoxin  (cytosol)
   Genes: WP_013995931.1

Aromatic Acid Breakdown
1. Phenylacetic acid transport via outer membrane porin
   Phenylacetic acid [extracellular space] <=> Phenylacetic acid [periplasm]
   Genes: WP_013995357.1

Gluconeogenesis
1. Pyruvate dehydrogenase (lipoamide), EC 1.2.4.1
   H+ + Pyruvate + Lipoamide => CO2 + S-Acetyldihydrolipoamide  (cytosol)
   Genes: WP_013991906.1 or WP_013995815.1
2. Pyruvate dehydrogenase (dihydrolipoamide) reversible, EC 2.3.1.12
   CoA + S-Acetyldihydrolipoamide <=> Acetyl-CoA + Dihydrolipoamide  (cytosol)

Homogentisate Pathway
1. L-Phenylalanine,tetrahydrobiopterin:oxygen oxidoreductase (4-hydroxylating) Phenylalanine, tyrosine and tryptophan biosynthesis EC:1.14.16.1
   O2 + L-Phenylalanine + Tetrahydrobiopterin => H2O + L-Tyrosine + 6,7-Dihydrobiopterin  (cytosol)
   Genes: WP_013992339.1

Propanoate metabolism
1. Propionyl-CoA carboxylase, EC 6.4.1.3
   ATP + Bicarbonate + Propanoyl-CoA => ADP + H+ + (S)-Methylmalonyl-CoA + Phosphate  (cytosol)

Respiration
1. Polyphosphate kinase
   ATP + Diphosphate => ADP + Inorganic triphosphate  (cytosol)
   Genes: WP_013991881.1 or WP_013994173.1
2. Polyphosphate kinase
   ATP + Phosphate => ADP + Diphosphate  (cytosol)
   Genes: WP_013991881.1 or WP_013994173.1

Starch metabolism
1. Pullulane hydrolysis by alpha-1,6 pullulanase and ?
   399 H2O + Pullulan (n=1200 repeat units, alpha-1,4 and alph-1,6 bounds) => 400 Maltotriose  (extracellular space)
   Genes: WP_013992424.1

Vitamin B6 metabolism
1. Pyridoxine oxidase, EC 1.4.3.5
   O2 + Pyridoxine => Hydrogen peroxide + Pyridoxal  (cytosol)
   Genes: WP_013991854.1 or WP_013991883.1

Pyridoxine Metabolism
1. Pyridoxal oxidase, EC 1.4.3.5
   2 Hydrogen peroxide + Pyridoxamine => 2 H2O + Ammonium + 0.5 O2 + Pyridoxal  (cytosol)
   Genes: WP_013991883.1

Alternate Carbon source
1. Raffinose hydrolase, EC 3.2.1.26
   H2O + Raffinose => D-Fructose + Melibiose  (periplasm)

Fructose and mannose metabolism
1. L-rhamnose transport via proton symport
   H+ [extracellular space] + L-Rhamnose [extracellular space] => H+ [cytosol] + L-Rhamnose [cytosol]
   Genes: WP_013995978.1
2. D sorbitol dehydrogenase  D fructose producing, EC 1.1.1.15
   NAD+ + D-Sorbitol => D-Fructose + H+ + NADH  (cytosol)
   Genes: WP_013995765.1 or WP_013995984.1

Secondary transporters
1. D sorbitol transport in via proton symport
   H+ [extracellular space] + D-Sorbitol [extracellular space] => H+ [cytosol] + D-Sorbitol [cytosol]
   Genes: WP_013991549.1

Oxidoreduction of electron transfer metabolites
1. Succinyl-coA reductase (NADPH), EC 1.2.1.76
   H+ + NADPH + Succinyl-CoA <=> CoA + NADP+ + Succinic semialdehyde  (cytosol)
   Genes: WP_013994488.1

SUCC transport
1. Succinate transport via ABC system
   ATP [cytosol] + H2O [cytosol] + Succinate [extracellular space] => ADP [cytosol] + H+ [cytosol] + Phosphate [cytosol] + Succinate [cytosol]
   Genes: WP_013993366.1

SUC transport
1. Sucrose transport in via ABC transport
   ATP [cytosol] + H2O [cytosol] + Sucrose [extracellular space] => ADP [cytosol] + H+ [cytosol] + Phosphate [cytosol] + Sucrose [cytosol]

Phosphate and sulfur
1. Sulfite reductase  NADPH2, EC 1.8.1.2
   4 H+ + 3 NADPH + Sulfite => 3 H2O + Hydrogen sulfide + 3 NADP+  (cytosol)
   Genes: WP_013991690.1 or WP_013991691.1

Cofactor and Prosthetic Group Metabolism
1. Hydrogen peroxide reductase (thioredoxin), EC 1.11.1.16
   Hydrogen peroxide + Reduced thioredoxin => 2 H2O + Oxidized thioredoxin  (cytosol)
   Genes: WP_013993536.1 and WP_013995397.1

Aminosugar metabolism
1. UDP-N-acetyl-D-glucosamine 2-epimerase (Hydrolysis), EC 5.1.3.7
   H2O + UDP-N-acetyl-D-glucosamine => N-Acetyl-D-mannosamine + H+ + UDP  (cytosol)
   Genes: WP_013993102.1